Organism: Erysiphe neolycopersici. Proteins placed by automatic annotation (unreviewed entries).

Member: acyl-CoA oxidase (EC 1.3.3.6). Genes: OnM2_101029 (A0A420H8T8)
  a 2,3-saturated acyl-CoA + O2 = a (2E)-enoyl-CoA + H2O2 [RHEA:38959]

Pathway: peroxisomal fatty acid beta-oxidation (lipid metabolism) in Erysiphe neolycopersici.
